Glycerophospholipid metabolism - Leptospira weilii
KEGG pathway lwl00564
Organism: Leptospira weilii (Prokaryotes > Bacteria > Spirochaetota > Leptospira)
Derived from the reference map by orthology, which does not show that the pathway is active here.
Class: Metabolism > Lipid metabolism

Phosphatidylethanolamine (PE) biosynthesis, PA => PS => PE (module M00093, complete in this genome)
(1) Phosphatidate => CDP-diacylglycerol. CTP + Phosphatidate <=> Diphosphate + CDP-diacylglycerol (R01799, EC 2.7.7.41). Catalysed by phosphatidate cytidylyltransferase: FHG68_05520.
(2) CDP-diacylglycerol => Phosphatidylserine. CDP-diacylglycerol + L-Serine <=> CMP + Phosphatidylserine (R01800, EC 2.7.8.8). Catalysed by CDP-diacylglycerol---serine O-phosphatidyltransferase: pssA (FHG68_06965).
(3) Phosphatidylserine => Phosphatidylethanolamine. Phosphatidylserine <=> Phosphatidylethanolamine + CO2 (R02055, EC 4.1.1.65). Catalysed by phosphatidylserine decarboxylase: psd (FHG68_12300).

Further reactions
- sn-Glycero-3-phosphocholine => sn-Glycerol 3-phosphate + Choline. sn-Glycero-3-phosphocholine + H2O <=> Choline + sn-Glycerol 3-phosphate (R01030, EC 3.1.4.46). Catalysed by glycerophosphoryl diester phosphodiesterase: FHG68_03350, FHG68_17940.
- sn-Glycerol 3-phosphate <=> Glycerone phosphate. sn-Glycerol 3-phosphate + NAD+ <=> Glycerone phosphate + NADH + H+ (R00842, EC 1.1.1.94). Catalysed by glycerol-3-phosphate dehydrogenase (NAD(P)+): FHG68_03180.
- 1-Acyl-sn-glycerol 3-phosphate => Phosphatidate. Phosphatidate + CoA <=> 1-Acyl-sn-glycerol 3-phosphate + Acyl-CoA (R02241, EC 2.3.1.51). Catalysed by 1-acyl-sn-glycerol-3-phosphate acyltransferase: FHG68_05835, FHG68_08930.
- sn-Glycerol 3-phosphate <=> Glycerone phosphate. sn-Glycerol 3-phosphate + NADP+ <=> Glycerone phosphate + NADPH + H+ (R00844, EC 1.1.1.94). Catalysed by glycerol-3-phosphate dehydrogenase (NAD(P)+): FHG68_03180.
- sn-Glycerol 3-phosphate <=> Glycerone phosphate. sn-Glycerol 3-phosphate + FAD <=> Glycerone phosphate + FADH2 (R00848, EC 1.1.5.3). Catalysed by glycerol-3-phosphate dehydrogenase: FHG68_09825, FHG68_10195.
- sn-Glycerol 3-phosphate => 1-Acyl-sn-glycerol 3-phosphate. Acyl phosphate + sn-Glycerol 3-phosphate <=> 1-Acyl-sn-glycerol 3-phosphate + Orthophosphate (R12241, EC 2.3.1.275). Catalysed by acyl phosphate:glycerol-3-phosphate acyltransferase: FHG68_06345.
- sn-Glycero-3-phosphoethanolamine => Ethanolamine + sn-Glycerol 3-phosphate. sn-Glycero-3-phosphoethanolamine + H2O <=> Ethanolamine + sn-Glycerol 3-phosphate (R01470, EC 3.1.4.46). Catalysed by glycerophosphoryl diester phosphodiesterase: FHG68_03350, FHG68_17940.
- CDP-diacylglycerol => Phosphatidylglycerophosphate. CDP-diacylglycerol + sn-Glycerol 3-phosphate <=> CMP + Phosphatidylglycerophosphate (R01801, EC 2.7.8.5). Catalysed by CDP-diacylglycerol---glycerol-3-phosphate 3-phosphatidyltransferase: FHG68_11500.
- CDP-diacylglycerol + Phosphatidylglycerol => Cardiolipin. Phosphatidylglycerol + CDP-diacylglycerol <=> Cardiolipin + CMP (R02030, EC 2.7.8.41). Catalysed by cardiolipin synthase (CMP-forming): pgsA (FHG68_13790).

Modules complete in this genome
- Phosphatidylethanolamine (PE) biosynthesis, PA => PS => PE (M00093)
